# Biosynthesis of enediyne antibiotics - Amycolatopsis japonica
KEGG pathway aja01059
Organism: Amycolatopsis japonica (Prokaryotes > Bacteria > Actinomycetota > Amycolatopsis)
The steps and any description are KEGG's general ones. This genome's genes are matched to them by orthology.
Class: Metabolism > Metabolism of terpenoids and polyketides

Enediyne natural products are potent antitumor antibiotics produced by a variety of Actinomycetes. Enediyne has a unique structure consisting of three building blocks: aromatic, sugar and enediyne core. The enediyne core contains two acetylenic groups conjugated to a double bond in a 9- or 10-membered ring, and it is synthesized by an iterative type I polyketide synthase and other tailoring proteins. The 10-membered enediyne such as calicheamicin also contains an allylic trisulfide group, which acts as a trigger for diradical formation. This diagram shows the biosynthesis of C-1027, maduropeptin, neocarzinostatin, kedarcidin and calicheamicin. Some aromatic moieties are synthesized via iterative type I polyketide synthases, and others are derived from chorismate and aromatic amino acids such as tyrosine and azatyrosine. Finally, the aromatic and sugar building blocks are attached to the enediyne core by acyltransferases, condensation enzymes and glucosyltransferases.

C-1027 beta-amino acid moiety biosynthesis, tyrosine => 3-chloro-4,5-dihydroxy-beta-phenylalanyl-PCP (module M00827, complete in this genome):
(1) L-Tyrosine <=> (S)-beta-Tyrosine (R11366, EC 5.4.3.6). Catalysed by MIO-dependent L-tyrosine 2,3-aminomutase: cmdF (AJAP_16300).
(2) (S)-beta-Tyrosine => (S)-beta-Tyrosyl-[pcp]. ATP + (S)-beta-Tyrosine + Peptidyl-carrier protein <=> AMP + Diphosphate + (S)-beta-Tyrosyl-[pcp] (R11367, EC 6.2.1.-). Catalysed by (S)-beta-tyrosine adenylation enzyme: AJAP_16295.
(3) (S)-beta-Tyrosyl-[pcp] => (S)-3-Chloro-beta-tyrosyl-[pcp]. (S)-beta-Tyrosyl-[pcp] + FADH2 + Cl- + Oxygen + H+ <=> (S)-3-Chloro-beta-tyrosyl-[pcp] + FAD + 2 H2O (R11368, EC 1.14.19.-). Catalysed by FAD-dependent halogenase: AJAP_16200, AJAP_22795; flavin reductase: AJAP_30250.
(4) (S)-3-Chloro-beta-tyrosyl-[pcp] => (S)-3-Chloro-4,5-dihydroxy-beta-phenylalanyl-[pcp]. (S)-3-Chloro-beta-tyrosyl-[pcp] + FADH2 + Oxygen <=> (S)-3-Chloro-4,5-dihydroxy-beta-phenylalanyl-[pcp] + FAD + H2O (R10731, EC 1.14.14.15). Catalysed by two-component FAD-dependent monooxygenase: nphA1 (AJAP_16305).

Neocarzinostatin naphthoate moiety biosynthesis, malonyl-CoA => 2-hydroxy-5-methyl-1-naphthoate => 2-hydroxy-7-methoxy-5-methyl-1-naphthoyl-CoA (module M00830, partly present):
(1) Malonyl-CoA => 2-Hydroxy-5-methyl-1-naphthoate. Reaction R11125. No gene is listed for this step.
(2) 2-Hydroxy-5-methyl-1-naphthoate => 2,7-Dihydroxy-5-methyl-1-naphthoate. 2-Hydroxy-5-methyl-1-naphthoate + 2 Reduced ferredoxin + 2 H+ + Oxygen <=> 2,7-Dihydroxy-5-methyl-1-naphthoate + 2 Oxidized ferredoxin + H2O (R10796, EC 1.14.15.31). Catalysed by 2-hydroxy-5-methyl-1-naphthoate 7-hydroxylase: AJAP_17820.
(3) 2,7-Dihydroxy-5-methyl-1-naphthoate => 2-Hydroxy-7-methoxy-5-methyl-1-naphthoate. S-Adenosyl-L-methionine + 2,7-Dihydroxy-5-methyl-1-naphthoate <=> S-Adenosyl-L-homocysteine + 2-Hydroxy-7-methoxy-5-methyl-1-naphthoate (R10963, EC 2.1.1.303). Catalysed by 2,7-dihydroxy-5-methyl-1-naphthoate 7-O-methyltransferase: AJAP_06605.
(4) 2-Hydroxy-7-methoxy-5-methyl-1-naphthoate => 2-Hydroxy-7-methoxy-5-methyl-1-naphthoyl-CoA. Reaction R10771. No gene is listed for this step.

Further reactions:
  (S)-beta-Tyrosyl-[pcp] <=> 3-(4-Hydroxyphenyl)-3-oxopropanoyl-[pcp] (R11369). Catalysed by PLP-dependent transaminase: AJAP_16235.
  (R)-2-Aza-beta-tyrosyl-[pcp] => (R)-2-Aza-3-chloro-beta-tyrosyl-[pcp]. (R)-2-Aza-beta-tyrosyl-[pcp] + FADH2 + Cl- + Oxygen + H+ <=> (R)-2-Aza-3-chloro-beta-tyrosyl-[pcp] + FAD + 2 H2O (R11393, EC 1.14.19.-). Catalysed by FAD-dependent halogenase: AJAP_16200, AJAP_22795; flavin reductase: AJAP_30250.
  Malonyl-CoA => 3-Hydroxyhexadeca-4,6,8,10,12,14-hexaenoyl-[acp]. 8 Malonyl-CoA + 7 NADPH + 7 H+ + Acyl-carrier protein <=> 3-Hydroxyhexadeca-4,6,8,10,12,14-hexaenoyl-[acp] + 8 CoA + 8 CO2 + 6 H2O + 7 NADP+ (R11435). Catalysed by enediyne polyketide synthase: AJAP_30260.
  3-Hydroxyhexadeca-4,6,8,10,12,14-hexaenoyl-[acp] => 1,3,5,7,9,11,13-Pentadecaheptaene. 3-Hydroxyhexadeca-4,6,8,10,12,14-hexaenoyl-[acp] <=> 1,3,5,7,9,11,13-Pentadecaheptaene + CO2 + Acyl-carrier protein (R11436). Catalysed by enediyne core biosynthesis thioesterase: AJAP_30255.

Other genes on the map:
  AJAP_01325: Putative epoxide hydrolase [K21159]
  AJAP_05995: Putative epoxide hydrolase [K21159]
  AJAP_11730: Putative epoxide hydrolase [K21159]
  AJAP_11970: microsomal epoxide hydrolase [K21159]
  AJAP_14540: epoxide hydrolase N-terminal domain protein [K21159]
  AJAP_16275: Hypothetical protein [K21159]
  AJAP_19390: Putative epoxide hydrolase [K21159]
  AJAP_21705: Putative epoxide hydrolase [K21159]
  AJAP_30530: microsomal epoxide hydrolase [K21159]
  AJAP_32835: Hypothetical protein [K21159]
  AJAP_30160: Hypothetical protein [K21160]
  AJAP_30295: Hypothetical protein [K21161]
  AJAP_30290: ASPIC/UnbV domain-containing protein [K21162]
  AJAP_30285: Conserved putative membrane protein [K21163]
  AJAP_30280: cytochrome P450 [K21164]
  AJAP_30275: Hypothetical protein [K21165]
  AJAP_30270: Hypothetical protein [K21166]
  AJAP_04335: Hypothetical protein [K21167]
  AJAP_16290: Hypothetical protein [K21183]
  AJAP_16205: Hypothetical protein [K21186]
  AJAP_16190: caffeoyl-CoA O-methyltransferase [K21189; EC 2.1.1.-]

Modules complete in this genome:
  9-membered enediyne core biosynthesis, malonyl-CoA => 3-hydroxyhexadeca-4,6,8,10,12,14-hexaenoyl-ACP => 9-membered enediyne core (M00824)
  C-1027 beta-amino acid moiety biosynthesis, tyrosine => 3-chloro-4,5-dihydroxy-beta-phenylalanyl-PCP (M00827)
  Maduropeptin beta-hydroxy acid moiety biosynthesis, tyrosine => 3-(4-hydroxyphenyl)-3-oxopropanoyl-PCP (M00828)
